One subsystem of EMBL GEMs Congregibacter litoralis KT71, a genome-scale metabolic model of Congregibacter litoralis KT71: 3 reactions and 6 genes.
The model file names no subsystems; reactions are grouped by the subsystem or pathway that their identifiers have in BiGG, VMH, KEGG or MetaCyc, so a group may be only a fragment of its pathway.

1. FRD5, EC 1.3.99.1
   Fumarate + Menaquinol 6 → Succinate + Menaquinone 6  (cytosol)
   Genes: WP_008294116.1 and WP_008294117.1 and WP_040362464.1

2. Pyruvate dehydrogenase (dihydrolipoamide dehydrogenase) reversible, EC 1.8.1.4
   NAD+ + Dihydrolipoamide → H+ + NADH + Lipoamide  (cytosol)
   Genes: WP_008293849.1 or WP_008295721.1

3. Oxoglutarate dehydrogenase (lipoamide), EC 1.2.4.2
   2-Oxoglutarate + H+ + Lipoamide ⇌ CO2 + S Succinyldihydrolipoamide  (cytosol)
   Genes: WP_008295723.1

Subsystem: TCA cycle